MapMan bin: DNA damage response > homologous recombination repair (HR) > Smc5-Smc6 complex > NSE5-NSE6 subcomplex > component NSE6/SNI1
Species: Setaria italica
Database: MapMan bin assignment (PLAZA 5.0)
Identifier: 14.3.6.3.2
Parent bin: DNA damage response > homologous recombination repair (HR) > Smc5-Smc6 complex > NSE5-NSE6 subcomplex

Genes assigned to this bin (1):
- Seita.1G141400
